Organism: Cognatishimia maritima. Proteins placed by automatic annotation (unreviewed entries).

Other members. Genes: acpP (SAMN04488044_0684, A0A1M5JJF3)

Pathway: KDO(2)-lipid A biosynthesis (glycolipid biosynthesis) in Cognatishimia maritima.
